MapMan bin: Protein homeostasis > autophagy > nucleation complexes > complex-I component ATG14
Species: Davidia involucrata
Database: MapMan bin assignment (PLAZA 5.0)
Identifier: 19.3.2.5
Parent bin: Protein homeostasis > autophagy > nucleation complexes

Genes assigned to this bin (2):
- Dinv13062
- Dinv44724
